Pathway: Quorum sensing - Prevotella nigrescens
KEGG pathway pni02024
Organism: Prevotella nigrescens (Prokaryotes > Bacteria > Bacteroidota > Prevotella)
Projected from a reference pathway through KEGG orthologs, so not all of it need apply to this organism.
Only part of this genome's gene assignments is listed here.
Class: Cellular Processes > Cellular community - prokaryotes

## Genes
  ribA (J5A59_05270): GTP cyclohydrolase II [K01497; EC 3.5.4.25]
  secA (J5A59_07570): preprotein translocase subunit SecA [K03070; EC 7.4.2.8]
  secE (J5A59_12055): preprotein translocase subunit SecE [K03073]
  secG (J5A59_10870): preprotein translocase subunit SecG [K03075]
  secY (J5A59_11820): preprotein translocase subunit SecY [K03076]
  ffh (J5A59_10075): signal recognition particle subunit SRP54 [K03106; EC 3.6.5.4]
  ftsY (J5A59_08865): fused signal recognition particle receptor [K03110]
  yajC (J5A59_11300): preprotein translocase subunit YajC [K03210]
  yidC (J5A59_09720): YidC/Oxa1 family membrane protein insertase [K03217]
  J5A59_07725: thiol-activated cytolysin family protein [K11031]
  J5A59_07735: thiol-activated cytolysin family protein [K11031]
  ribD (J5A59_03160): bifunctional diaminohydroxyphosphoribosylaminopyrimidine deaminase/5-amino-6-(5-phosphoribosylamino)uracil reductase RibD [K11752; EC 3.5.4.26, 1.1.1.193]
  secDF (J5A59_05055): SecD/SecF fusion protein [K12257]
